Complex: Predicted complex ANGPTL7-CHST9-EDEM2-FBLN7 and others
Organism: Homo sapiens
Complex Portal accession: CPX-15042

Components:
- ANGPTL7 (Angiopoietin-related protein 7, UniProt O43827)
- SHISAL1 (Protein shisa-like-1, UniProt Q3SXP7)
- FBLN7 (Fibulin-7, UniProt Q53RD9)
- CHST9 (Carbohydrate sulfotransferase 9, UniProt Q7L1S5)
- EDEM2 (ER degradation-enhancing alpha-mannosidase-like protein 2, UniProt Q9BV94)

hu.MAP: huMAP3_09150.1
Evidence: machine learning method evidence used in automatic assertion (ECO:0008004)